L-cysteine biosynthesis in Nocardioides marinisabuli

Class: Amino-acid biosynthesis. Proteins placed by automatic annotation (unreviewed entries).

Sub-pathway: L-cysteine from L-homocysteine and L-serine
Step 1 of 2: cystathionine beta-synthase (EC 4.2.1.22). Genes: BKA08_002051 (A0A7Y9F1J5)
  L-homocysteine + L-serine = L,L-cystathionine + H2O [RHEA:10112]
